Protoporphyrin-IX biosynthesis in Adhaeribacter soli

Class: Porphyrin-containing compound metabolism. Proteins placed by automatic annotation (unreviewed entries).

Sub-pathway: 5-aminolevulinate from L-glutamyl-tRNA(Glu)
Step 1 of 2: glutamyl-tRNA reductase (EC 1.2.1.70). Genes: hemA (F0P94_13580, A0A5N1IU16), hemA (F0P94_02450, A0A5N1J7L6)
  (S)-4-amino-5-oxopentanoate + tRNA(Glu) + NADP(+) = L-glutamyl-tRNA(Glu) + NADPH + H(+) [RHEA:12344]
Step 2 of 2: glutamate-1-semialdehyde 2,1-aminomutase (EC 5.4.3.8). Genes: hemL (F0P94_01515, A0A5N1J523)
  (S)-4-amino-5-oxopentanoate = 5-aminolevulinate [RHEA:14265]

Sub-pathway: coproporphyrinogen-III from 5-aminolevulinate
Step 1 of 4: porphobilinogen synthase (EC 4.2.1.24). Genes: hemB (F0P94_08000, A0A5N1J5C4)
  2 5-aminolevulinate = porphobilinogen + 2 H2O + H(+) [RHEA:24064]
Step 4 of 4: uroporphyrinogen decarboxylase (EC 4.1.1.37). Genes: hemE (F0P94_16730, A0A5N1IKL1)
  uroporphyrinogen III + 4 H(+) = coproporphyrinogen III + 4 CO2 [RHEA:19865]

Sub-pathway: protoporphyrinogen-IX from coproporphyrinogen-III (AdoMet route)
Step 1 of 1: coproporphyrinogen dehydrogenase (EC 1.3.98.3). Genes: hemN (F0P94_05675, A0A5N1J4A6)
  coproporphyrinogen III + 2 S-adenosyl-L-methionine = protoporphyrinogen IX + 2 5'-deoxyadenosine + 2 L-methionine + 2 CO2 [RHEA:15425]

Sub-pathway: protoporphyrin-IX from protoporphyrinogen-IX
Step 1 of 1. Genes: F0P94_05630 (A0A5N1J2S8)
  protoporphyrinogen IX + 3 A = protoporphyrin IX + 3 AH2 [RHEA:62000]
